Keratinization

Organism: Danio rerio
Source: Reactome R-DRE-6805567; GO: keratinization (GO:0031424)

Inferred computationally, by protein orthology, from the curated human pathway; names of forms and residue numbers follow that pathway's proteins.

Parent pathway: Developmental Biology
Sub-pathways:
- Formation of the cornified envelope

PMID: 15797458, 18461349, 16831889, 8689554, 18386043

Steps in order:

Step 1: Keratin type I binds keratin type II
Reaction: Keratin type II + Keratin type I -> Keratin heterodimer
Location: cytosol
Where:
  Keratin type II = any of Keratin type II, epithelial, Keratin type II, hair follicle specific, Keratin type II, hair specific
  Keratin type II, epithelial = any of Homologues of KRT1, Homologues of KRT2, Homologues of KRT3, Homologues of KRT4, Homologues of KRT5, Homologues of KRT6A, krt5(2-469), Homologues of KRT76, Homologues of KRT77, Homologues of KRT79, Homologues of KRT80
  Homologues of KRT1 = any of KRT1 (zgc:158846), krt4(2-644), krt5(2-644), si:dkey-222f2.1(2-644), krt8(2-644)
  Homologues of KRT2 = any of KRT2 (zgc:158846), krt4(1-639), krt5(1-639), si:dkey-222f2.1(1-639), krt8(1-639)
  Homologues of KRT3 = any of KRT3 (zgc:158846), krt4(1-628), krt5(1-628), si:dkey-222f2.1(1-628), krt8(1-628)
  Homologues of KRT4 = any of KRT4 (zgc:158846), KRT4, krt5(1-520), si:dkey-222f2.1(1-520), krt8(1-520)
  Homologues of KRT5 = any of KRT5 (zgc:158846), krt4(1-590), KRT5, si:dkey-222f2.1(1-590), krt8(1-590)
  Homologues of KRT6A = any of KRT6A (zgc:158846), krt4(2-564), krt5(2-564), si:dkey-222f2.1(2-564), krt8(2-564)
  Homologues of KRT76 = any of KRT76 (zgc:158846), krt4(1-638), krt5(1-638), si:dkey-222f2.1(1-638), krt8(1-638)
  Homologues of KRT77 = any of KRT77 (zgc:158846), krt4(1-578), krt5(1-578), si:dkey-222f2.1(1-578), krt8(1-578)
  Homologues of KRT79 = any of KRT79 (zgc:158846), krt4(1-535), krt5(1-535), si:dkey-222f2.1(1-535), krt8(1-535)
  Homologues of KRT80 = any of KRT80 (zgc:158846), krt4(1-452), krt5(1-452), si:dkey-222f2.1(1-452), krt8(1-452)
  Keratin type II, hair follicle specific = any of Homologues of KRT71, Homologues of KRT72, Homologues of KRT73, Homologues of KRT74, Homologues of KRT75
  Homologues of KRT71 = any of KRT71 (zgc:158846), krt4(1-523), krt5(1-523), si:dkey-222f2.1(1-523), krt8(1-523)
  Homologues of KRT72 = any of KRT72 (zgc:158846), krt4(1-511), krt5(1-511), si:dkey-222f2.1(1-511), krt8(1-511)
  Homologues of KRT73 = any of KRT73 (zgc:158846), krt4(1-540), krt5(1-540), si:dkey-222f2.1(1-540), krt8(1-540)
  Homologues of KRT74 = any of KRT74 (zgc:158846), krt4(1-529), krt5(1-529), si:dkey-222f2.1(1-529), krt8(1-529)
  Homologues of KRT75 = any of KRT75 (zgc:158846), krt4(1-551), krt5(1-551), si:dkey-222f2.1(1-551), krt8(1-551)
  Keratin type II, hair specific = any of Homologues of KRT81, Homologues of KRT82, Homologues of KRT83, Homologues of KRT84, Homologues of KRT85, Homologues of KRT86
  Homologues of KRT81 = any of KRT81 (zgc:158846), krt4(1-505), krt5(1-505), si:dkey-222f2.1(1-505), krt8(1-505)
  Homologues of KRT82 = any of KRT82 (zgc:158846), krt4(1-513), krt5(1-513), si:dkey-222f2.1(1-513), krt8(1-513)
  Homologues of KRT83 = any of KRT83 (zgc:158846), krt4(1-493), krt5(1-493), si:dkey-222f2.1(1-493), krt8(1-493)
  Homologues of KRT84 = any of KRT84 (zgc:158846), krt4(1-600), krt5(1-600), si:dkey-222f2.1(1-600), krt8(1-600)
  Homologues of KRT85 = any of KRT85 (zgc:158846), krt4(1-507), krt5(1-507), si:dkey-222f2.1(1-507), krt8(1-507)
  Homologues of KRT86 = any of KRT86 (zgc:158846), krt4(1-486), krt5(1-486), si:dkey-222f2.1(1-486), krt8(1-486)
  Keratin type I = any of Keratin type I, epithelial, Keratin type I, hair follicle specific, Keratin type I, hair specific
  Keratin type I, epithelial = any of Homologues of KRT9, Homologues of KRT10, Homologues of KRT12, Homologues of KRT13, Homologues of KRT14, Homologues of KRT15, Homologues of KRT16, krt97(1-432), KRT18 (krt18a.1), Homologues of KRT19, Homologues of KRT20, Homologues of KRT23, Homologues of KRT24
  Homologues of KRT9 = any of KRT9, krt15(1-623), krt17(1-623), cyt1l(1-623), krt1-19e(1-623), krt1-19d(1-623), krt99(1-623), krt92(1-623), krt91(1-623), krt97(1-623), cyt1(1-623)
  Homologues of KRT10 = any of krt98(1-584), krt15(1-584), krt17(1-584), cyt1l(1-584), krt1-19e(1-584), krt1-19d(1-584), krt99(1-584), krt92(1-584), krt91(1-584), krt97(1-584), cyt1(1-584)
  Homologues of KRT12 = any of krt98(1-494), krt15(1-494), krt17(1-494), cyt1l(1-494), krt1-19e(1-494), krt1-19d(1-494), krt99(1-494), krt92(1-494), krt91(1-494), krt97(1-494), cyt1(1-494)
  Homologues of KRT13 = any of krt98(1-458), krt15(1-458), krt17(1-458), cyt1l(1-458), krt1-19e(1-458), krt1-19d(1-458), krt99(1-458), krt92(1-458), krt91(1-458), krt97(1-458), cyt1(1-458)
  Homologues of KRT14 = any of krt98(1-472), krt15(1-472), krt17(1-472), cyt1l(1-472), krt1-19e(1-472), krt1-19d(1-472), krt99(1-472), krt92(1-472), krt91(1-472), krt97(1-472), cyt1(1-472)
  Homologues of KRT15 = any of krt98(1-456), KRT15, krt17(1-456), cyt1l(1-456), krt1-19e(1-456), krt1-19d(1-456), krt99(1-456), krt92(1-456), krt91(1-456), krt97(1-456), cyt1(1-456)
  Homologues of KRT16 = any of krt98(1-473), krt15(1-473), krt17(1-473), cyt1l(1-473), krt1-19e(1-473), krt1-19d(1-473), krt99(1-473), krt92(1-473), krt91(1-473), krt97(1-473), cyt1(1-473)
  Homologues of KRT19 = any of krt98(1-400), krt15(1-400), krt17(1-400), cyt1l(1-400), krt1-19e(1-400), krt1-19d(1-400), krt99(1-400), krt92(1-400), krt91(1-400), krt97(1-400), cyt1(1-400)
  Homologues of KRT20 = any of krt98(1-424), krt15(1-424), krt17(1-424), cyt1l(1-424), krt1-19e(1-424), krt1-19d(1-424), krt99(1-424), krt92(1-424), krt91(1-424), krt97(1-424), cyt1(1-424)
  Homologues of KRT23 = any of krt98(1-422), krt15(1-422), krt17(1-422), cyt1l(1-422), krt1-19e(1-422), krt1-19d(1-422), krt99(1-422), krt92(1-422), krt91(1-422), krt97(1-422), cyt1(1-422)
  Homologues of KRT24 = any of krt98(1-525), krt15(1-525), krt17(1-525), cyt1l(1-525), krt1-19e(1-525), krt1-19d(1-525), krt99(1-525), krt92(1-525), krt91(1-525), krt97(1-525), cyt1(1-525)
  Keratin type I, hair follicle specific = any of Homologues of KRT25, Homologues of KRT26, Homologues of KRT27, Homologues of KRT28
  Homologues of KRT25 = any of krt98(1-450), krt15(1-450), krt17(1-450), cyt1l(1-450), krt1-19e(1-450), krt1-19d(1-450), krt99(1-450), krt92(1-450), krt91(1-450), krt97(1-450), cyt1(1-450)
  Homologues of KRT26 = any of krt98(1-468), krt15(1-468), krt17(1-468), cyt1l(1-468), krt1-19e(1-468), krt1-19d(1-468), krt99(1-468), krt92(1-468), krt91(1-468), krt97(1-468), cyt1(1-468)
  Homologues of KRT27 = any of krt98(1-459), krt15(1-459), krt17(1-459), cyt1l(1-459), krt1-19e(1-459), krt1-19d(1-459), krt99(1-459), krt92(1-459), krt91(1-459), krt97(1-459), cyt1(1-459)
  Homologues of KRT28 = any of krt98(1-464), krt15(1-464), krt17(1-464), cyt1l(1-464), krt1-19e(1-464), krt1-19d(1-464), krt99(1-464), krt92(1-464), krt91(1-464), krt97(1-464), cyt1(1-464)
  Keratin type I, hair specific = any of Homologues of KRT31, Homologues of KRT32, Homologues of KRT33A, Homologues of KRT34, Homologues of KRT35, Homologues of KRT36, Homologues of KRT37, Homologues of KRT15, Homologues of KRT39, Homologues of KRT40
  Homologues of KRT31 = any of krt98(1-416), krt15(1-416), krt17(1-416), cyt1l(1-416), krt1-19e(1-416), krt1-19d(1-416), krt99(1-416), krt92(1-416), krt91(1-416), krt97(1-416), cyt1(1-416)
  Homologues of KRT32 = any of krt98(1-448), krt15(1-448), krt17(1-448), cyt1l(1-448), krt1-19e(1-448), krt1-19d(1-448), krt99(1-448), krt92(1-448), krt91(1-448), krt97(1-448), cyt1(1-448)
  Homologues of KRT33A = any of krt98(1-404), krt15(1-404), krt17(1-404), cyt1l(1-404), krt1-19e(1-404), krt1-19d(1-404), krt99(1-404), krt92(1-404), krt91(1-404), krt97(1-404), cyt1(1-404)
  Homologues of KRT34 = any of krt98(1-394), krt15(1-394), krt17(1-394), cyt1l(1-394), krt1-19e(1-394), krt1-19d(1-394), krt99(1-394), krt92(1-394), krt91(1-394), krt97(1-394), cyt1(1-394)
  Homologues of KRT35 = any of krt98(1-455), krt15(1-455), krt17(1-455), cyt1l(1-455), krt1-19e(1-455), krt1-19d(1-455), krt99(1-455), krt92(1-455), krt91(1-455), krt97(1-455), cyt1(1-455)
  Homologues of KRT36 = any of krt98(1-467), krt15(1-467), krt17(1-467), cyt1l(1-467), krt1-19e(1-467), krt1-19d(1-467), krt99(1-467), krt92(1-467), krt91(1-467), krt97(1-467), cyt1(1-467)
  Homologues of KRT37 = any of krt98(1-449), krt15(1-449), krt17(1-449), cyt1l(1-449), krt1-19e(1-449), krt1-19d(1-449), krt99(1-449), krt92(1-449), krt91(1-449), krt97(1-449), cyt1(1-449)
  Homologues of KRT39 = any of krt98(1-491), krt15(1-491), krt17(1-491), cyt1l(1-491), krt1-19e(1-491), krt1-19d(1-491), krt99(1-491), krt92(1-491), krt91(1-491), krt97(1-491), cyt1(1-491)
  Homologues of KRT40 = any of krt98(1-431), krt15(1-431), krt17(1-431), cyt1l(1-431), krt1-19e(1-431), krt1-19d(1-431), krt99(1-431), krt92(1-431), krt91(1-431), krt97(1-431), cyt1(1-431)
  Keratin heterodimer = complex of Keratin type II, Keratin type I
PMID: 1694855, 13025480, 2580517, 1691188, 2445997, 6196784, 2414304, 22705788, 19422428, 1692836, 11792552, 6191871, 7525737, 16609152, 1383231, 1691189
Followed by: step 2

Step 2: Keratin type I/type II heterodimers form tetramers
Reaction: 2 Keratin heterodimer -> Keratin tetramer
Location: cytosol
Where:
  Keratin tetramer = complex of 2 Keratin heterodimer
PMID: 6194161, 15189158, 11495907, 15767464, 1691188, 17551517, 6208369, 9468612
Followed by: step 3, step 4

Step 3: Keratin tetramers bind to form unit length filaments
Reaction: 8 Keratin tetramer -> Keratin unit length filament
Location: cytosol
Where:
  Keratin unit length filament = complex of 8 Keratin tetramer
PMID: 17521629, 1725489, 11495907, 1691188, 12064936
Followed by: step 4

Step 4: Keratin filament formation
Reaction: Keratin filament units -> Keratin filament
Location: cytosol
Where:
  Keratin filament units = any of Keratin tetramer, Keratin unit length filament
PMID: 6194161, 11809846, 9468612, 17434482
Followed by: step 5

Step 5: Formation of tonofilament bundles
Reaction: Keratin filament -> Keratin tonofilament
Location: cytosol
PMID: 24138853, 12784059, 15373777, 26905642, 17434482
Followed by: step 6

Step 6: Keratin filaments bind cell-cell adhesion complexes
Reaction: Desmosome [plasma membrane] + Keratin tonofilament [cytosol] -> Keratin tonofilament:Desmosome [plasma membrane]
Where:
  Desmosome = complex of jupa, Plakophilins, dspa, Desmogelins, dsc2l
  Plakophilins = any of pkp1b(1-747), PKP2, pkp3b, PKP4
  Desmogelins = any of Homologues of DSG1, Homologues of DSG3, Homologues of DSG4
  Homologues of DSG1 = any of si:ch73-74h11.1(50-1049), dsg2.1(50-1049)
  Homologues of DSG3 = any of si:ch73-74h11.1(50-999), dsg2.1(50-999)
  Homologues of DSG4 = any of si:ch73-74h11.1(50-1040), dsg2.1(50-1040)
  Keratin tonofilament:Desmosome = complex of Desmosome, Keratin tonofilament
PMID: 11279026, 21989576, 21464301, 8769422, 17141479, 26763440, 24641511, 10564650, 1748816, 12366696, 12485422, 23481192, 15803139

Participating genes (sub-pathways included) (31): B0UYR9, cyt1, cyt1l, dsc2l, dsg2.1, dspa, evpla, jupa, kazna, krt1-19d, krt1-19e, krt15, krt17, krt18a.1, krt4, krt5, krt8, krt91, krt92, krt97, krt99, lipf, perp, pkp1b, pkp2, pkp3b, pkp4, ppl, si:ch73-74h11.1, si:dkey-222f2.1, zgc:158846